Organism: Aegilops tauschii
Source: MapMan bin assignment (PLAZA 5.0)

Genes assigned to this bin (3):
- AET4Gv20810500
- AET6Gv20152800
- AET5Gv20179900

MapMan bin: Vesicle trafficking > post-Golgi trafficking > target membrane fusion > membrane fusion complexes > Qc-type SNARE components > SYP5-group component
Identifier: 22.3.5.1.4.1
Parent bin: Vesicle trafficking > post-Golgi trafficking > target membrane fusion > membrane fusion complexes > Qc-type SNARE components
